Organism: Homo sapiens
Modification: phosphorylation
Evidence: text mining, prediction, high-throughput screens or automatic expansion of pathway diagrams; not curated as such by hand; the effect may be indirect

Proteins and sites reported downstream:
GSK3B: Ser9 [REACH; PMID 33503016]
[this protein]: Ser608 [RLIMS-P; PMID 14729945, 19233141]

Upstream protein: PIK3R1
Protein name: Phosphatidylinositol 3-kinase regulatory subunit alpha